TRNA-queuosine biosynthesis in Pseudomonas thivervalensis

Class: tRNA modification. Proteins placed by automatic annotation (unreviewed entries).

Member: preQ1 synthase (EC 1.7.1.13). Genes: queF (CEQ51_10275, A0A2Z4Z9Y2)
  7-aminomethyl-7-carbaguanine + 2 NADP(+) = 7-cyano-7-carbaguanine + 2 NADPH + 3 H(+) [RHEA:13409]
Member: tRNA-guanosine(34) preQ1 transglycosylase (EC 2.4.2.29). Genes: tgt (CEQ51_15360, A0A176NJJ7)
  7-aminomethyl-7-carbaguanine + guanosine(34) in tRNA = 7-aminomethyl-7-carbaguanosine(34) in tRNA + guanine [RHEA:24104]
Member: S-adenosylmethionine:tRNA ribosyltransferase-isomerase (EC 2.4.99.17). Genes: queA (CEQ51_15365, A0A176NJM2)
  7-aminomethyl-7-carbaguanosine(34) in tRNA + S-adenosyl-L-methionine = epoxyqueuosine(34) in tRNA + adenine + L-methionine + 2 H(+) [RHEA:32155]
Member: epoxyqueuosine reductase (EC 1.17.99.6). Genes: queG (CEQ51_17445, A0A176NND6)
  epoxyqueuosine(34) in tRNA + AH2 = queuosine(34) in tRNA + A + H2O [RHEA:32159]
